Polypeptide chain elongation in Chryseobacterium hagamense

Class: Protein biosynthesis. Proteins placed by automatic annotation (unreviewed entries).

Other members. Genes: efp (CHA01nite_18780, A0A511YLQ0)
